A KEGG organism pathway
Organism: Polynucleobacter paneuropaeus (Prokaryotes > Bacteria > Betaproteobacteria > Polynucleobacter)
Genes are placed on KEGG's reference pathway by orthology. The organism may not use every step.

Genes
* rpoB (DPM16_00265): DNA-directed RNA polymerase subunit beta [K03043; EC 2.7.7.6]
* rpoC (DPM16_00270): DNA-directed RNA polymerase subunit beta' [K03046; EC 2.7.7.6]
* DPM16_00430: DNA-directed RNA polymerase subunit alpha [K03040; EC 2.7.7.6]
* DPM16_05210: DNA-directed RNA polymerase subunit omega [K03060; EC 2.7.7.6]

Name of this pathway: RNA polymerase - Polynucleobacter paneuropaeus
KEGG pathway poh03020
Class: Genetic Information Processing > Transcription
